cetuximab pharmacodynamics pathway
Sus scrofa, Rat Genome Database Pathway Ontology annotations

The pathway of cetuxiumab-target interaction and of the biochemical or physiological responses to drug. The drug interferes with the epidermal growth factor receptor (EGFR) and is used for the treatment of certain cancer types. Genetic variations can cause differences in the response of the organism to the drug.

Identifier: PW:0002373
Parent terms: is a cetuximab drug pathway
Evidence codes: ISO sequence orthology

Genes annotated directly (1):
- EGFR (epidermal growth factor receptor): ISO from SMPDB
